# Solute transport > carrier-mediated transport > CDF superfamily > CaCA family

Organism: Citrus clementina
Source: MapMan bin assignment (PLAZA 5.0)

Solute transport > carrier-mediated transport > CDF superfamily > CaCA family > cation antiporter (CAX) (5):
LOC18037466 LOC18038151 LOC18055228 LOC18034178 Ciclev10013780m.g

Solute transport > carrier-mediated transport > CDF superfamily > CaCA family > cation:calcium cation exchanger (CCX) (4):
- LOC18036152 (cation/calcium exchanger 4)
- LOC18041387 (cation/calcium exchanger 5)
- LOC18046274 (cation/calcium exchanger 1)
- LOC18046275 (cation/calcium exchanger 2)

Solute transport > carrier-mediated transport > CDF superfamily > CaCA family > magnesium cation:proton antiporter (MHX) (1):
LOC18045887

Solute transport > carrier-mediated transport > CDF superfamily > CaCA family > cation exchanger (NCL/EF-CAX) (2):
- LOC18051517 (sodium/calcium exchanger NCL1)
- LOC18054001 (sodium/calcium exchanger NCL)

Identifier: 24.2.9.1
Parent bin: Solute transport > carrier-mediated transport > CDF superfamily
Child terms with annotated genes: Solute transport > carrier-mediated transport > CDF superfamily > CaCA family > cation antiporter (CAX) (5); Solute transport > carrier-mediated transport > CDF superfamily > CaCA family > cation:calcium cation exchanger (CCX) (4); Solute transport > carrier-mediated transport > CDF superfamily > CaCA family > magnesium cation:proton antiporter (MHX) (1); Solute transport > carrier-mediated transport > CDF superfamily > CaCA family > cation exchanger (NCL/EF-CAX) (2)
